Organism: Noviherbaspirillum humi. Proteins placed by automatic annotation (unreviewed entries).

Member: dTDP-4-dehydrorhamnose 3,5-epimerase (EC 5.1.3.13). Genes: SAMN06265795_101647 (A0A239CUI7)
  dTDP-4-dehydro-6-deoxy-alpha-D-glucose = dTDP-4-dehydro-beta-L-rhamnose [RHEA:16969]
Member: dTDP-4-dehydrorhamnose reductase (EC 1.1.1.133). Genes: SAMN06265795_101645 (A0A239CTP3), SAMN06265795_102245 (A0A239DN42), SAMN06265795_1257 (A0A239LP32)
  dTDP-beta-L-rhamnose + NADP(+) = dTDP-4-dehydro-beta-L-rhamnose + NADPH + H(+) [RHEA:21796]

Pathway: dTDP-L-rhamnose biosynthesis (carbohydrate biosynthesis) in Noviherbaspirillum humi.
